Target: Phax
Organism: Rattus norvegicus (translated from human by orthology)
Identifier: Q63068
Protein name: Phosphorylated adapter RNA export protein

Regulation collected from pathway and interaction resources:
1. A6J4J4 acts on Phax [SPIKE; PMID 17525332]
2. Signalling regulators without a cited paper, each activates Phax: A6HQ28, Csnk2a1, Prkaca, Raf1 [PhosphoNetworks, Wang]; Fgfr4, Hipk4 [Wang]